A KEGG organism pathway
Organism: Methylomonas methanica (Prokaryotes > Bacteria > other Gammaproteobacteria > Methylomonas)
Projected from a reference pathway through KEGG orthologs, so not all of it need apply to this organism.

[Reactions]
* (Z)-But-2-ene-1,2,3-tricarboxylate <=> (2S,3R)-3-Hydroxybutane-1,2,3-tricarboxylate. (2S,3R)-3-Hydroxybutane-1,2,3-tricarboxylate <=> (Z)-But-2-ene-1,2,3-tricarboxylate + H2O (R04425, EC 4.2.1.99). Catalysed by aconitate hydratase 2 / 2-methylisocitrate dehydratase: Metme_2548.
* Propanoyl-CoA <=> Propionyladenylate. Propionyladenylate + CoA <=> AMP + Propanoyl-CoA (R00926, EC 6.2.1.1). Catalysed by acetyl-CoA synthetase: Metme_2399.
* Propionyladenylate <=> Propanoate. ATP + Propanoate <=> Diphosphate + Propionyladenylate (R01354, EC 6.2.1.1). Catalysed by acetyl-CoA synthetase: Metme_2399.
* Propanoyl phosphate <=> Propanoyl-CoA. Propanoyl-CoA + Orthophosphate <=> Propanoyl phosphate + CoA (R00921, EC 2.3.1.8). Catalysed by phosphate acetyltransferase: Metme_2766.
* Enzyme N6-(dihydrolipoyl)lysine => Enzyme N6-(lipoyl)lysine. Enzyme N6-(dihydrolipoyl)lysine + NAD+ <=> Enzyme N6-(lipoyl)lysine + NADH + H+ (R07618, EC 1.8.1.4). Catalysed by dihydrolipoyl dehydrogenase: Metme_4454.
* Propanoate <=> Propanoyl phosphate. ATP + Propanoate <=> ADP + Propanoyl phosphate (R01353, EC 2.7.2.1). Catalysed by acetate kinase: Metme_2768.
* Propenoyl-CoA => Propanoyl-CoA. Propanoyl-CoA + NADP+ <=> Propenoyl-CoA + NADPH + H+ (R00919, EC 1.3.1.-). Catalysed by acrylyl-CoA reductase (NADPH): Metme_4564.
* Acetyl-CoA => Malonyl-CoA. ATP + Acetyl-CoA + HCO3- <=> ADP + Orthophosphate + Malonyl-CoA (R00742, EC 6.4.1.2). Catalysed by acetyl-CoA carboxylase, biotin carboxylase subunit: Metme_1744; acetyl-CoA carboxylase carboxyl transferase subunit alpha: Metme_3400; acetyl-CoA carboxylase carboxyl transferase subunit beta: Metme_0607; acetyl-CoA carboxylase biotin carboxyl carrier protein: Metme_1743.
* Succinate <=> Succinyl-CoA. ATP + Succinate + CoA <=> ADP + Orthophosphate + Succinyl-CoA (R00405, EC 6.2.1.5). Catalysed by succinyl-CoA synthetase alpha subunit: Metme_0541; succinyl-CoA synthetase beta subunit: Metme_0542.

[Compounds on the reference map, across all species]
Acetyl-CoA; Succinate; Thiamin diphosphate; Malonyl-CoA; Succinyl-CoA; beta-Alanine; Propanoyl-CoA; 2-Oxobutanoate; Glycerone phosphate; Propanoate; (S)-Lactate; 3-Oxopropanoate; (S)-Lactaldehyde; Propanal; Acrylic acid; Methylglyoxal; Propane-1,2-diol; (S)-Methylmalonyl-CoA; Propynoate; Lactoyl-CoA; Propenoyl-CoA; 3-Hydroxypropanoate; (R)-Methylmalonyl-CoA; Methylmalonate; 2-Methylcitrate; beta-Alanyl-CoA; Propanoyl phosphate; (Z)-But-2-ene-1,2,3-tricarboxylate; (2S,3R)-3-Hydroxybutane-1,2,3-tricarboxylate; Hydroxyacetone; 3-Hydroxypropionyl-CoA; Propane-1-ol; Propionyladenylate; 2-Hydroxybutanoic acid; 3-Oxopropionyl-CoA; (S)-Methylmalonate semialdehyde; Enzyme N6-(lipoyl)lysine; Enzyme N6-(dihydrolipoyl)lysine; 2-(alpha-Hydroxypropyl)thiamine diphosphate; Enzyme N6-(S-propyldihydrolipoyl)lysine; 2-Methyl-trans-aconitate

This pathway is Propanoate metabolism - Methylomonas methanica.
KEGG pathway mmt00640
Class: Metabolism > Carbohydrate metabolism

[Related pathways]
* Glycolysis / Gluconeogenesis; Citrate cycle (TCA cycle); Glycine, serine and threonine metabolism; Cysteine and methionine metabolism; Valine, leucine and isoleucine degradation; beta-Alanine metabolism; Pyruvate metabolism; C5-Branched dibasic acid metabolism; Pantothenate and CoA biosynthesis
